Oxidative phosphorylation in Luteimonas deserti

Class: Energy metabolism. Proteins placed by automatic annotation (unreviewed entries).

Member: cytochrome-c oxidase (EC 7.1.1.9). Genes: ctaD (H0E82_00335, A0A7Z0QM71), ctaD (H0E82_01650, A0A7Z0QPQ6)
  4 Fe(II)-[cytochrome c] + O2 + 8 H(+)(in) = 4 Fe(III)-[cytochrome c] + 2 H2O + 4 H(+)(out) [RHEA:11436]
